Molybdopterin biosynthesis in Stakelama sediminis

Class: Cofactor biosynthesis. Proteins placed by automatic annotation (unreviewed entries).

Member: molybdopterin synthase (EC 2.8.1.12). Genes: FHR23_002302 (A0A840YZV4), FHR23_003136 (A0A840Z339)
  2 [molybdopterin-synthase sulfur-carrier protein]-C-terminal-Gly-aminoethanethioate + cyclic pyranopterin phosphate + H2O = molybdopterin + 2 [molybdopterin-synthase sulfur-carrier protein]-C-terminal Gly-Gly + 2 H(+) [RHEA:26333]
Member: molybdopterin molybdotransferase (EC 2.10.1.1). Genes: FHR23_000218 (A0A840YUJ2), FHR23_003138 (A0A840Z3B0)
  adenylyl-molybdopterin + molybdate = Mo-molybdopterin + AMP + H(+) [RHEA:35047]
Member: GTP 3',8-cyclase (EC 4.1.99.22). Genes: moaA (FHR23_003134, A0A840Z3F5)
  GTP + AH2 + S-adenosyl-L-methionine = (8S)-3',8-cyclo-7,8-dihydroguanosine 5'-triphosphate + 5'-deoxyadenosine + L-methionine + A + H(+) [RHEA:49576]
Member: cyclic pyranopterin monophosphate synthase (EC 4.6.1.17). Genes: moaC (FHR23_000216, A0A840YUT9)
  (8S)-3',8-cyclo-7,8-dihydroguanosine 5'-triphosphate = cyclic pyranopterin phosphate + diphosphate [RHEA:49580]
Other members. Genes: FHR23_001833 (A0A840YZH3), FHR23_003137 (A0A840Z2M9)
